# RNA biosynthesis > RNA polymerase II-dependent transcription > RNA polymerase-II phosphorylation/dephosphorylation > CTDK-I protein kinase complex

Organism: Lolium perenne
Source: MapMan bin assignment (PLAZA 5.0)

RNA biosynthesis > RNA polymerase II-dependent transcription > RNA polymerase-II phosphorylation/dephosphorylation > CTDK-I protein kinase complex > catalytic component CDKC-1/CTK1 (2):
V3.Lp_chr1_0G13286 V3.Lp_chr3_0G24908

RNA biosynthesis > RNA polymerase II-dependent transcription > RNA polymerase-II phosphorylation/dephosphorylation > CTDK-I protein kinase complex > T-class cyclin regulatory component (2):
- V3.Lp_chr4_0G12308
- V3.Lp_chr7_0.1G4374

Identifier: 15.3.2.1
Parent bin: RNA biosynthesis > RNA polymerase II-dependent transcription > RNA polymerase-II phosphorylation/dephosphorylation
Child terms with annotated genes: RNA biosynthesis > RNA polymerase II-dependent transcription > RNA polymerase-II phosphorylation/dephosphorylation > CTDK-I protein kinase complex > catalytic component CDKC-1/CTK1 (2); RNA biosynthesis > RNA polymerase II-dependent transcription > RNA polymerase-II phosphorylation/dephosphorylation > CTDK-I protein kinase complex > T-class cyclin regulatory component (2)
